Selenocysteinyl-tRNA(Sec) biosynthesis in Photobacterium lutimaris

Class: Aminoacyl-tRNA biosynthesis. Proteins placed by automatic annotation (unreviewed entries).

Sub-pathway: L-seryl-tRNA(Sec) from L-serine and tRNA(Sec)
Step 1 of 1: serine--tRNA ligase (EC 6.1.1.11). Genes: serS (C9I99_14150, A0A2T3IXR1)
  tRNA(Ser) + L-serine + ATP = L-seryl-tRNA(Ser) + AMP + diphosphate + H(+) [RHEA:12292]
  tRNA(Sec) + L-serine + ATP = L-seryl-tRNA(Sec) + AMP + diphosphate + H(+) [RHEA:42580]

Sub-pathway: selenocysteinyl-tRNA(Sec) from L-seryl-tRNA(Sec) (bacterial route)
Step 1 of 1: L-seryl-tRNA(Sec) selenium transferase (EC 2.9.1.1). Genes: selA (C9I99_01410, A0A2T3J377)
  L-seryl-tRNA(Sec) + selenophosphate + H(+) = L-selenocysteinyl-tRNA(Sec) + phosphate [RHEA:22728]
